Aminoacyl-tRNA synthetases in Pseudofrankia inefficax EuI1c

Genome GCF_000166135.1 (Actinomycetota); 23 of 26 orthologous groups present.

- AlaS, Alanyl-tRNA synthetase (COG0013; EC 6.1.1.7): FRAEUI1C_RS08245 (WP_013422840.1, 883 aa)
- ArgS, Arginyl-tRNA synthetase (COG0018; EC 6.1.1.19): FRAEUI1C_RS04610 (WP_013422115.1, 558 aa)
- AspS, Aspartyl-tRNA synthetase (COG0173; EC 6.1.1.12): FRAEUI1C_RS30460 (WP_013427231.1, 597 aa)
- CysS, Cysteinyl-tRNA synthetase (COG0215; EC 6.1.1.16): FRAEUI1C_RS01925 (WP_013421591.1, 506 aa), FRAEUI1C_RS18685 (WP_013424889.1, 426 aa)
- GatA, Asp-tRNAAsn/Glu-tRNAGln amidotransferase A subunit or related amidase (COG0154; EC 6.3.5.7): FRAEUI1C_RS05050 (WP_013422201.1, 499 aa), FRAEUI1C_RS15670 (WP_013424288.1, 485 aa), FRAEUI1C_RS18785 (WP_013424909.1, 490 aa), FRAEUI1C_RS19015 (WP_013424956.1, 562 aa), FRAEUI1C_RS24715 (WP_013426086.1, 574 aa), FRAEUI1C_RS34805 (WP_013428093.1, 474 aa)
- GatB, Asp-tRNAAsn/Glu-tRNAGln amidotransferase B subunit (COG0064): FRAEUI1C_RS05060 (WP_013422203.1, 505 aa)
- GatC, Asp-tRNAAsn/Glu-tRNAGln amidotransferase C subunit (COG0721): FRAEUI1C_RS05045 (WP_013422200.1, 98 aa)
- GlyS, Glycyl-tRNA synthetase beta subunit (COG0751; EC 6.1.1.14): FRAEUI1C_RS24585 (WP_041261365.1, 1024 aa)
- GlyQ, Glycyl-tRNA synthetase alpha subunit (COG0752; EC 6.1.1.14): FRAEUI1C_RS24585 (WP_041261365.1, 1024 aa)
- GRS1, Glycyl-tRNA synthetase (COG0423; EC 6.1.1.14): FRAEUI1C_RS11015 (WP_013423371.1, 461 aa)
- HisS, Histidyl-tRNA synthetase (COG0124; EC 6.1.1.21): FRAEUI1C_RS05585 (WP_013422308.1, 438 aa)
- IleS, Isoleucyl-tRNA synthetase (COG0060; EC 6.1.1.5): FRAEUI1C_RS11890 (WP_013423544.1, 1086 aa)
- LeuS, Leucyl-tRNA synthetase (COG0495; EC 6.1.1.4): FRAEUI1C_RS03335 (WP_013421870.1, 997 aa)
- LysU, Lysyl-tRNA synthetase (class II) (COG1190; EC 6.1.1.6): FRAEUI1C_RS00785 (WP_013421365.1, 488 aa)
- MetG, Methionyl-tRNA synthetase (COG0143; EC 6.1.1.10): FRAEUI1C_RS30340 (WP_157735095.1, 571 aa)
- PheS, Phenylalanyl-tRNA synthetase alpha subunit (COG0016; EC 6.1.1.20): FRAEUI1C_RS08450 (WP_049807133.1, 367 aa)
- PheT, Phenylalanyl-tRNA synthetase beta subunit (COG0072; EC 6.1.1.20): FRAEUI1C_RS08455 (WP_013422883.1, 838 aa)
- ProS, Prolyl-tRNA synthetase (COG0442; EC 6.1.1.15): FRAEUI1C_RS01825 (WP_013421572.1, 468 aa), FRAEUI1C_RS08110 (WP_013422814.1, 580 aa)
- SerS, Seryl-tRNA synthetase (COG0172; EC 6.1.1.11): FRAEUI1C_RS11655 (WP_013423497.1, 420 aa)
- TrpS, Tryptophanyl-tRNA synthetase (COG0180; EC 6.1.1.2): FRAEUI1C_RS03030 (WP_013421810.1, 349 aa)
- TyrS, Tyrosyl-tRNA synthetase (COG0162; EC 6.1.1.1): FRAEUI1C_RS03130 (WP_013421829.1, 429 aa)
- ThrS, Threonyl-tRNA synthetase (COG0441; EC 6.1.1.3): FRAEUI1C_RS08655 (WP_013422918.1, 662 aa), FRAEUI1C_RS21535 (WP_095522673.1, 429 aa)
- ValS, Valyl-tRNA synthetase (COG0525; EC 6.1.1.9): FRAEUI1C_RS11255 (WP_157734903.1, 892 aa)
Not found in this genome: AsnS (COG0017), LysS (COG1384), SepRS (COG2024)
